Organism: Elaeis guineensis
Source: MapMan bin assignment (PLAZA 5.0)

TATA-box-binding protein (4):
p5.00_sc00041_p0016 p5.00_sc00217_p0001 p5.00_sc00145_p0013 p5.00_sc02357_p0001

Factor (2):
p5.00_sc00056_p0046, p5.00_sc00009_p0188

TFIIIb factor complex (3):
p5.00_sc00034_p0140, p5.00_sc00081_p0029, p5.00_sc00139_p0023

TFIIIc factor complex (8):
p5.00_sc00045_p0157 p5.00_sc00258_p0003 p5.00_sc00006_p0223 p5.00_sc00255_p0011 p5.00_sc00012_p0195 p5.00_sc00019_p0181 p5.00_sc00258_p0002 p5.00_sc00569_p0005

TFIIIe factor complex (3):
p5.00_sc00116_p0058, p5.00_sc00091_p0054, p5.00_sc00091_p0055

TFIIIf factor heterodimer (4):
p5.00_sc00003_p0270, p5.00_sc00126_p0087, p5.00_sc00335_p0003, p5.00_sc00460_p0003

Regulatory protein (2):
p5.00_sc00007_p0154, p5.00_sc00033_p0155

MapMan bin: RNA biosynthesis > RNA polymerase III-dependent transcription
Identifier: 15.4
Parent bin: RNA biosynthesis
Child terms with annotated genes: RNA biosynthesis > RNA polymerase III-dependent transcription > TATA-box-binding protein (TBP) (4); RNA biosynthesis > RNA polymerase III-dependent transcription > transcription factor (TFIIIa) (2); RNA biosynthesis > RNA polymerase III-dependent transcription > TFIIIb transcription factor complex (3); RNA biosynthesis > RNA polymerase III-dependent transcription > TFIIIc transcription factor complex (8); RNA biosynthesis > RNA polymerase III-dependent transcription > TFIIIe transcription factor complex (3); RNA biosynthesis > RNA polymerase III-dependent transcription > TFIIIf transcription factor heterodimer (4); RNA biosynthesis > RNA polymerase III-dependent transcription > regulatory protein (MAF1) (2)
